Terpenoid backbone biosynthesis in unclassified Lachnospiraceae (metagenomic species pangenome msp_0887)
Subsystem of Gut microbiome atlas model msp_0887, a genome-scale metabolic model of unclassified Lachnospiraceae (metagenomic species pangenome msp_0887). It holds 15 reactions.
The model file names no subsystems; reactions are grouped by the subsystem or pathway that their identifiers have in BiGG, VMH, KEGG or MetaCyc, so a group may be only a fragment of its pathway.

reaction | equation | compartment | EC | gene rule | PMID
(R)-Mevalonate:NAD+ oxidoreductase (CoA-acetylating) | 2 NAD + CoA + Mevalonic acid ⇌ 2 NADH + 2 H+ + HMG-CoA | cytosol | 1.1.1.88 | - | -
ATP:(R)-5-phosphomevalonate phosphotransferase | ATP + 5-phosphomevalonate ⇌ ADP + 5-diphosphomevalonate | cytosol | 2.7.4.2 | - | -
ATP:(R)-5-diphosphomevalonate carboxy-lyase (dehydrating) | ATP + 5-diphosphomevalonate → ADP + Phosphate + CO2 + Isopentenyldiphosphate | cytosol | 4.1.1.33 | - | -
Isopentenyl-diphosphate delta3-delta2-isomerase | Isopentenyldiphosphate ⇌ DMAPP | cytosol | 5.3.3.2 | - | -
Dimethylallyl-diphosphate:isopentenyl-diphosphate | Isopentenyldiphosphate + DMAPP → PPi + Geranyldiphosphate | cytosol | 2.5.1.1, 2.5.1.10, 2.5.1.29 | - | -
Geranyl-diphosphate:isopentenyl-diphosphate geranyltrans-transferase | Isopentenyldiphosphate + Geranyldiphosphate → PPi + Farnesyldiphosphate | cytosol | 2.5.1.1, 2.5.1.10, 2.5.1.29 | - | -
trans,trans-Farnesyl-diphosphate:isopentenyl-diphosphate | Isopentenyldiphosphate + Farnesyldiphosphate → PPi + Geranylgeranyl diphosphate | cytosol | 2.5.1.29 | - | -
Hexaprenyl-pyrophosphate-synthase | 3 Isopentenyldiphosphate + Farnesyldiphosphate → 3 PPi + all-trans-Hexaprenyl diphosphate | cytosol | 2.5.1.83 | - | -
di-trans,poly-cis-Decaprenyl-diphosphate:isopentenyl-diphosphate | 7 Isopentenyldiphosphate + trans,trans,cis-Geranylgeranyl diphosphate → 7 PPi + Bactoprenyl diphosphate | cytosol | 2.5.1.31 | - | -
CTP: 2-C-Methyl-D-erythritol 4-phosphate cytidylyltransferase | CTP + 2-C-methyl-D-erythritol4-phosphate ⇌ PPi + 4--cytidine5-diphospho-2-C-methyl-D-erythritol | cytosol | 2.7.7.60 | - | -
ATP: 4-(Cytidine 5'-diphospho)-2-C-methyl-D-erythritol | ATP + 4--cytidine5-diphospho-2-C-methyl-D-erythritol ⇌ ADP + 2-phospho-4--cytidine5-diphospho-2-C-methyl-D-erythritol | cytosol | 2.7.1.148 | - | -
2-Phospho-4-(cytidine 5'-diphospho)-2-C-methyl-D-erythritol | CMP + 2-C-methyl-D-erythritol2-4-cyclodiphosphate → 2-phospho-4--cytidine5-diphospho-2-C-methyl-D-erythritol | cytosol | 4.6.1.12 | - | -
(E)-4-hydroxy-3-methylbut-2-en-1-yl-diphosphate:oxidized ferredoxinoxidoreductase (hydrating) | 2-C-methyl-D-erythritol2-4-cyclodiphosphate + 2 Reducedferredoxin ⇌ H2O + 1-Hydroxy-2-methyl-2-butenyl 4-diphosphate + 2 Oxidizedferredoxin | cytosol | 1.17.7.1 | - | -
isopentenyl-diphosphate:NAD(P)+ oxidoreductase | NADPH + H+ + 1-Hydroxy-2-methyl-2-butenyl 4-diphosphate → H2O + NADP + Isopentenyldiphosphate | cytosol | 1.17.1.2 | - | -
1-hydroxy-2-methyl-2-(E)-butenyl 4-diphosphate reductase (dmpp) | NADH + H+ + 1-Hydroxy-2-methyl-2-butenyl 4-diphosphate → H2O + NAD + DMAPP | cytosol | 1.17.1.2 | - | -